Glycolysis in Pseudoalteromonas translucida TAC125

Class: Carbohydrate degradation. Proteins placed by automatic annotation (unreviewed entries).

Sub-pathway: D-glyceraldehyde 3-phosphate and glycerone phosphate from D-glucose
Step 4 of 4: fructose-bisphosphate aldolase (EC 4.1.2.13). Genes: fbaA (PSHAa1743, Q3IH60), fbaA (PSHAa1093, Q3IKD0), fbaA (PSHAa0596, Q3ILL6)
  beta-D-fructose 1,6-bisphosphate = D-glyceraldehyde 3-phosphate + dihydroxyacetone phosphate [RHEA:14729]

Sub-pathway: pyruvate from D-glyceraldehyde 3-phosphate
Step 5 of 5: pyruvate kinase (EC 2.7.1.40). Genes: pykA (PSHAa1406, Q3IL94)
  pyruvate + ATP = phosphoenolpyruvate + ADP + H(+) [RHEA:18157]

Not placed at a step:
Other members. Genes: PSHAb0548 (Q3ICJ6)
